One subsystem of ecModel (Yeast-Species-GEMs, ec_Tetrapisispora_phaffii_GEM), a genome-scale metabolic model of Tetrapisispora phaffii: 9 reactions and 4 genes.

- 4-(phosphonooxy)-L-threonine + H2O => 4-hydroxy-L-threonine + phosphate in the cytoplasm. 4-hydroxy-L-threonine synthase (EC 4.2.3.1), encoded by THR4.
- H2O + oxygen + pyridoxamine 5'-phosphate => ammonium + hydrogen peroxide + pyridoxal 5'-phosphate in the cytoplasm. pyridoxamine 5'-phosphate oxidase (EC 1.4.3.5), encoded by PDX3.
- hydrogen peroxide + pyridoxal 5'-phosphate => oxygen + pyridoxine 5'-phosphate in the cytoplasm. pyridoxine 5'-phosphate oxidase (reversible) (EC 1.4.3.5), encoded by PDX3.
- oxygen + pyridoxine 5'-phosphate => hydrogen peroxide + pyridoxal 5'-phosphate in the cytoplasm. pyridoxine 5'-phosphate oxidase (EC 1.4.3.5), encoded by PDX3.
- oxygen + pyridoxine => hydrogen peroxide + pyridoxal in the cytoplasm. pyridoxine oxidase (EC 1.4.3.5), encoded by PDX3.
- ammonium + 2 H2O + 0.5 oxygen + pyridoxal => 2 hydrogen peroxide + pyridoxamine in the cytoplasm. pyridoxal oxidase (EC 1.4.3.5), encoded by PDX3.
- H2O + O-phospho-L-homoserine => L-threonine + phosphate in the cytoplasm. threonine synthase (EC 4.2.3.1), encoded by THR4.
- ATP + pyridoxine => ADP + H+ + pyridoxine 5'-phosphate in the cytoplasm. pyridoxine kinase (EC 2.7.1.35), encoded by BUD16.
- 3-phospho-hydroxypyruvate + L-glutamate + 1.225e-05 prot_G8BUG6 => 2-oxoglutarate + 3-phospho-serine in the cytoplasm. phosphoserine transaminase (No1), encoded by SER1.

Genes: THR4, PDX3, BUD16, SER1

Subsystem: Vitamin B6 metabolism